7-cyano-7-deazaguanine biosynthesis in Allomesorhizobium camelthorni

Class: Purine metabolism. Proteins placed by automatic annotation (unreviewed entries).

Member: 6-carboxytetrahydropterin synthase (EC 4.1.2.50). Genes: queD (G6N73_28080, A0A6G4WJX4), queD (G6N73_31230, A0A6G4WKX5), queD (G6N73_33570, A0A6G4WM87)
  7,8-dihydroneopterin 3'-triphosphate + H2O = 6-carboxy-5,6,7,8-tetrahydropterin + triphosphate + acetaldehyde + 2 H(+) [RHEA:27966]
Member: 7-carboxy-7-deazaguanine synthase (EC 4.3.99.3). Genes: queE (G6N73_28085, A0A6G4WLC1), queE (G6N73_31235, A0A6G4WMN1), queE (G6N73_33565, A0A6G4WP45)
  6-carboxy-5,6,7,8-tetrahydropterin + H(+) = 7-carboxy-7-carbaguanine + NH4(+) [RHEA:27974]
Member: 7-cyano-7-deazaguanine synthase (EC 6.3.4.20). Genes: queC (G6N73_28075, A0A6G4WKM8), queC (G6N73_31225, A0A6G4WLG4), queC (G6N73_33575, A0A6G4WM36)
  7-carboxy-7-carbaguanine + NH4(+) + 2 ATP = 7-cyano-7-carbaguanine + 2 AMP + 2 diphosphate + 2 H(+) [RHEA:27982]
